Organism: Thermoanaerobacter siderophilus SR4. Proteins placed by automatic annotation (unreviewed entries).

Sub-pathway: 2-amino-4-hydroxy-6-hydroxymethyl-7,8-dihydropteridine diphosphate from 7,8-dihydroneopterin triphosphate
Step 4 of 4: 2-amino-4-hydroxy-6-hydroxymethyldihydropteridine diphosphokinase (EC 2.7.6.3). Genes: ThesiDRAFT1_0827 (I8R350)
  6-hydroxymethyl-7,8-dihydropterin + ATP = (7,8-dihydropterin-6-yl)methyl diphosphate + AMP + H(+) [RHEA:11412]

Sub-pathway: 7,8-dihydrofolate from 2-amino-4-hydroxy-6-hydroxymethyl-7,8-dihydropteridine diphosphate and 4-aminobenzoate
Step 1 of 2: dihydropteroate synthase (EC 2.5.1.15). Genes: ThesiDRAFT1_0828 (I9KSM2)
  (7,8-dihydropterin-6-yl)methyl diphosphate + 4-aminobenzoate = 7,8-dihydropteroate + diphosphate [RHEA:19949]

Pathway: tetrahydrofolate biosynthesis (cofactor biosynthesis) in Thermoanaerobacter siderophilus SR4.
